Pentose phosphate pathway - Streptomyces deccanensis
KEGG pathway sdec00030
Organism: Streptomyces deccanensis (Prokaryotes > Bacteria > Actinomycetota > Streptomyces)
Derived from the reference map by orthology, which does not show that the pathway is active here.
Class: Metabolism > Carbohydrate metabolism

The pentose phosphate pathway is a process of glucose turnover that produces NADPH as reducing equivalents and pentoses as essential parts of nucleotides. There are two different phases in the pathway. One is irreversible oxidative phase in which glucose-6P is converted to ribulose-5P by oxidative decarboxylation, and NADPH is generated. The other is reversible non-oxidative phase in which phosphorylated sugars are interconverted to generate xylulose-5P, ribulose-5P, and ribose-5P. Phosphoribosyl pyrophosphate (PRPP) formed from ribose-5P is an activated compound used in the biosynthesis of histidine and purine/pyrimidine nucleotides. This pathway map also shows the Entner-Doudoroff pathway where 6-P-gluconate is dehydrated and then cleaved into pyruvate and glyceraldehyde-3P.

Pentose phosphate pathway (Pentose phosphate cycle) (module M00004, complete in this genome):
1. beta-D-Glucose 6-phosphate => D-Glucono-1,5-lactone 6-phosphate. beta-D-Glucose 6-phosphate + NADP+ <=> D-Glucono-1,5-lactone 6-phosphate + NADPH + H+ (R02736, EC 1.1.1.363, 1.1.1.49). Catalysed by glucose-6-phosphate 1-dehydrogenase: zwf (L3078_11285), zwf (L3078_38455). Alternatively: beta-D-Glucose 6-phosphate + NAD+ <=> D-Glucono-1,5-lactone 6-phosphate + NADH + H+ (R10907, EC 1.1.1.363). Catalysed by glucose-6-phosphate 1-dehydrogenase: zwf.
2. D-Glucono-1,5-lactone 6-phosphate => 6-Phospho-D-gluconate. D-Glucono-1,5-lactone 6-phosphate + H2O <=> 6-Phospho-D-gluconate (R02035, EC 3.1.1.31). Catalysed by 6-phosphogluconolactonase: pgl (L3078_11295); 6-phosphogluconolactonase: L3078_40965, L3078_02790.
3. 6-Phospho-D-gluconate => D-Ribulose 5-phosphate. 6-Phospho-D-gluconate + NADP+ <=> D-Ribulose 5-phosphate + CO2 + NADPH + H+ (R01528, EC 1.1.1.44). Catalysed by 6-phosphogluconate dehydrogenase: gnd (L3078_23015), gnd (L3078_38445), gndA (L3078_39620). Alternatively: 6-Phospho-D-gluconate + NAD+ <=> D-Ribulose 5-phosphate + CO2 + NADH + H+ (R10221, EC 1.1.1.343). Catalysed by 6-phosphogluconate dehydrogenase: gnd, gndA.
4. D-Ribulose 5-phosphate <=> D-Xylulose 5-phosphate (R01529, EC 5.1.3.1). Catalysed by ribulose-phosphate 3-epimerase: rpe (L3078_08365).
5. From the product of step 3: D-Ribulose 5-phosphate <=> D-Ribose 5-phosphate. D-Ribose 5-phosphate <=> D-Ribulose 5-phosphate (R01056, EC 5.3.1.6). Catalysed by ribose 5-phosphate isomerase B: L3078_15825, L3078_02430.
6. D-Ribose 5-phosphate + D-Xylulose 5-phosphate <=> Sedoheptulose 7-phosphate + D-Glyceraldehyde 3-phosphate. Sedoheptulose 7-phosphate + D-Glyceraldehyde 3-phosphate <=> D-Ribose 5-phosphate + D-Xylulose 5-phosphate (R01641, EC 2.2.1.1). Catalysed by transketolase: tkt (L3078_11275), L3078_16695, L3078_16700, L3078_37640, tkt (L3078_38460), L3078_39165, L3078_40245, L3078_40250, L3078_39160.
7. Sedoheptulose 7-phosphate + D-Glyceraldehyde 3-phosphate <=> D-Erythrose 4-phosphate + D-Fructose 6-phosphate (R08575, EC 2.2.1.2). Catalysed by transaldolase: tal (L3078_11280).
8. D-Erythrose 4-phosphate + D-Xylulose 5-phosphate <=> D-Fructose 6-phosphate + D-Glyceraldehyde 3-phosphate. D-Fructose 6-phosphate + D-Glyceraldehyde 3-phosphate <=> D-Erythrose 4-phosphate + D-Xylulose 5-phosphate (R01067, EC 2.2.1.1). Catalysed by transketolase: tkt, L3078_16695, L3078_16700, L3078_37640, L3078_39165, L3078_40245, L3078_40250, L3078_39160.
9. D-Fructose 6-phosphate <=> alpha-D-Glucose 6-phosphate. alpha-D-Glucose 6-phosphate <=> D-Fructose 6-phosphate (R13199, EC 5.3.1.9). Catalysed by glucose-6-phosphate isomerase: pgi (L3078_11375).
10. alpha-D-Glucose 6-phosphate <=> beta-D-Glucose 6-phosphate (R02739, EC 5.3.1.9). Catalysed by glucose-6-phosphate isomerase: pgi.

Formaldehyde assimilation, ribulose monophosphate pathway (module M00345, partly present):
1. D-Ribulose 5-phosphate + Formaldehyde <=> D-arabino-Hex-3-ulose 6-phosphate. Reaction R05338. No gene is listed for this step.
2. D-arabino-Hex-3-ulose 6-phosphate <=> D-Fructose 6-phosphate. Reaction R05339. No gene is listed for this step.
3. D-Fructose 6-phosphate => D-Fructose 1,6-bisphosphate. ATP + D-Fructose 6-phosphate <=> ADP + D-Fructose 1,6-bisphosphate (R00756, EC 2.7.1.11). Catalysed by ATP-dependent phosphofructokinase / diphosphate-dependent phosphofructokinase: L3078_31535, L3078_43040, L3078_12450, L3078_07155.
4. D-Fructose 1,6-bisphosphate <=> D-Glyceraldehyde 3-phosphate. D-Fructose 1,6-bisphosphate <=> Glycerone phosphate + D-Glyceraldehyde 3-phosphate (R01068, EC 4.1.2.13). Catalysed by fructose-bisphosphate aldolase, class II: fbaA (L3078_25605), L3078_36680, L3078_04945.

Further reactions:
* 2-Dehydro-3-deoxy-6-phospho-D-gluconate <=> D-Glyceraldehyde 3-phosphate + Pyruvate (R05605, EC 4.1.2.14). Catalysed by 2-dehydro-3-deoxyphosphogluconate aldolase / (4S)-4-hydroxy-2-oxoglutarate aldolase: eda (L3078_40110), eda (L3078_40355), L3078_01360, L3078_02780, eda (L3078_13625).
* D-Ribose 5-phosphate <=> 5-Phospho-alpha-D-ribose 1-diphosphate. ATP + D-Ribose 5-phosphate <=> AMP + 5-Phospho-alpha-D-ribose 1-diphosphate (R01049, EC 2.7.6.1). Catalysed by ribose-phosphate pyrophosphokinase: L3078_18940, L3078_41035.
* 2-Dehydro-3-deoxy-D-gluconate => 2-Dehydro-3-deoxy-6-phospho-D-gluconate. ATP + 2-Dehydro-3-deoxy-D-gluconate <=> ADP + 2-Dehydro-3-deoxy-6-phospho-D-gluconate (R01541, EC 2.7.1.45). Catalysed by 2-dehydro-3-deoxygluconokinase: L3078_40105, L3078_40350, L3078_01355, L3078_02785.
* D-Xylulose 5-phosphate => D-Glyceraldehyde 3-phosphate. D-Xylulose 5-phosphate + Orthophosphate <=> Acetyl phosphate + D-Glyceraldehyde 3-phosphate + H2O (R01621, EC 4.1.2.9). Catalysed by xylulose-5-phosphate/fructose-6-phosphate phosphoketolase: L3078_06565.
* D-Fructose 6-phosphate <=> D-Fructose 1,6-bisphosphate. Diphosphate + D-Fructose 6-phosphate <=> Orthophosphate + D-Fructose 1,6-bisphosphate (R00764, EC 2.7.1.90). Catalysed by ATP-dependent phosphofructokinase / diphosphate-dependent phosphofructokinase: L3078_31535, L3078_43040, L3078_12450, L3078_07155.
* D-Fructose 1,6-bisphosphate => D-Fructose 6-phosphate. D-Fructose 1,6-bisphosphate + H2O <=> D-Fructose 6-phosphate + Orthophosphate (R00762, EC 3.1.3.11). Catalysed by fructose-1,6-bisphosphatase II: glpX (L3078_29855).
* alpha-D-Glucose 6-phosphate <=> beta-D-Fructose 6-phosphate (R02740, EC 5.3.1.9). Catalysed by glucose-6-phosphate isomerase: pgi.
* D-Gluconic acid => 6-Phospho-D-gluconate. ATP + D-Gluconic acid <=> ADP + 6-Phospho-D-gluconate (R01737, EC 2.7.1.12). Catalysed by gluconokinase: L3078_09625.
* D-Ribose <=> D-Ribose 5-phosphate. ATP + D-Ribose <=> ADP + D-Ribose 5-phosphate (R01051, EC 2.7.1.15). Catalysed by ribokinase: L3078_16430.
* alpha-D-Ribose 1-phosphate <=> D-Ribose 5-phosphate (R01057, EC 5.4.2.2). Catalysed by phosphoglucomutase: pgm (L3078_42700).
* 2-Deoxy-D-ribose 5-phosphate <=> D-Glyceraldehyde 3-phosphate. 2-Deoxy-D-ribose 5-phosphate <=> D-Glyceraldehyde 3-phosphate + Acetaldehyde (R01066, EC 4.1.2.4). Catalysed by deoxyribose-phosphate aldolase: deoC (L3078_29240).
* Deoxyribose <=> 2-Deoxy-D-ribose 5-phosphate. 2-Deoxy-D-ribose 5-phosphate + ADP <=> Deoxyribose + ATP (R02750, EC 2.7.1.15). Catalysed by ribokinase: L3078_16430.

Modules complete in this genome:
* Pentose phosphate pathway (Pentose phosphate cycle) (M00004)
* PRPP biosynthesis, ribose-5P => PRPP (M00005)
* Pentose phosphate pathway, oxidative phase, glucose-6P => ribulose-5P (M00006)
* Pentose phosphate pathway, non-oxidative phase, fructose-6P => ribose-5P (M00007)
